Lipoprotein biosynthesis (diacylglyceryl transfer) in Rhodoferax lacus

Class: Protein modification. Proteins placed by automatic annotation (unreviewed entries).

Member: phosphatidylglycerol--prolipoprotein diacylglyceryl transferase (EC 2.5.1.145). Genes: lgt (DIC66_13905, A0A3E1RAK9), lgt (DIC66_00370, A0A3E1RHX0)
  L-cysteinyl-[prolipoprotein] + a 1,2-diacyl-sn-glycero-3-phospho-(1'-sn-glycerol) = an S-1,2-diacyl-sn-glyceryl-L-cysteinyl-[prolipoprotein] + sn-glycerol 1-phosphate + H(+) [RHEA:56712]
